Organism: Sphingopyxis fribergensis. Proteins placed by automatic annotation (unreviewed entries).

Member: glucose-6-phosphate isomerase (EC 5.3.1.9). Genes: pgi (SKP52_08980, A0A0A7PHP1)
  alpha-D-glucose 6-phosphate = beta-D-fructose 6-phosphate [RHEA:11816]
Member: triose-phosphate isomerase (EC 5.3.1.1). Genes: tpiA (SKP52_09220, A0A0A7PFI2)
  D-glyceraldehyde 3-phosphate = dihydroxyacetone phosphate [RHEA:18585]
Member: phosphoenolpyruvate carboxykinase (ATP) (EC 4.1.1.49). Genes: pckA (SKP52_18390, A0A0A7PMV6)
  oxaloacetate + ATP = phosphoenolpyruvate + ADP + CO2 [RHEA:18617]

Pathway: gluconeogenesis (carbohydrate biosynthesis) in Sphingopyxis fribergensis.
